Pathway: Carbon fixation in photosynthetic organisms - Marnyiella aurantia
KEGG pathway cbau00710
Organism: Marnyiella aurantia (Prokaryotes > Bacteria > Bacteroidota > Marnyiella)
Derived from the reference map by orthology, which does not show that the pathway is active here.
Class: Metabolism > Energy metabolism

[Reductive pentose phosphate cycle (Calvin cycle) (module M00165, partly present)]
Step 1: CO2 + D-Ribulose 1,5-bisphosphate => 3-Phospho-D-glycerate. Reaction R00024. No gene is listed for this step.
Step 2: 3-Phospho-D-glycerate => 3-Phospho-D-glyceroyl phosphate. ATP + 3-Phospho-D-glycerate <=> ADP + 3-Phospho-D-glyceroyl phosphate (R01512, EC 2.7.2.3). Catalysed by phosphoglycerate kinase: H1R16_07510.
Step 3: 3-Phospho-D-glyceroyl phosphate => D-Glyceraldehyde 3-phosphate. D-Glyceraldehyde 3-phosphate + Orthophosphate + NAD+ <=> 3-Phospho-D-glyceroyl phosphate + NADH + H+ (R01061, EC 1.2.1.12). Catalysed by glyceraldehyde 3-phosphate dehydrogenase (phosphorylating): gap (H1R16_05285).
Step 4: D-Glyceraldehyde 3-phosphate <=> Glycerone phosphate (R01015, EC 5.3.1.1). Catalysed by triosephosphate isomerase (TIM): H1R16_03690.
Step 5: D-Glyceraldehyde 3-phosphate + Glycerone phosphate => D-Fructose 1,6-bisphosphate. D-Fructose 1,6-bisphosphate <=> Glycerone phosphate + D-Glyceraldehyde 3-phosphate (R01068, EC 4.1.2.13). Catalysed by fructose-bisphosphate aldolase, class II: fbaA (H1R16_07295).
Step 6: D-Fructose 1,6-bisphosphate => D-Fructose 6-phosphate. D-Fructose 1,6-bisphosphate + H2O <=> D-Fructose 6-phosphate + Orthophosphate (R00762, EC 3.1.3.11). Catalysed by fructose-1,6-bisphosphatase I: fbp (H1R16_02080).
Step 7: D-Fructose 6-phosphate + D-Glyceraldehyde 3-phosphate <=> D-Erythrose 4-phosphate + D-Xylulose 5-phosphate (R01067, EC 2.2.1.1). Catalysed by transketolase: H1R16_04955, H1R16_04960.
Step 8: D-Erythrose 4-phosphate + Glycerone phosphate => Sedoheptulose 1,7-bisphosphate. Sedoheptulose 1,7-bisphosphate <=> Glycerone phosphate + D-Erythrose 4-phosphate (R01829, EC 4.1.2.13). Catalysed by fructose-bisphosphate aldolase, class II: fbaA.
Step 9: From the product of step 7: D-Erythrose 4-phosphate + D-Fructose 6-phosphate => Sedoheptulose 7-phosphate + D-Glyceraldehyde 3-phosphate. Sedoheptulose 7-phosphate + D-Glyceraldehyde 3-phosphate <=> D-Erythrose 4-phosphate + D-Fructose 6-phosphate (R08575, EC 2.2.1.2). Catalysed by transaldolase: fsa (H1R16_00615).
Step 10: From the product of step 8: Sedoheptulose 1,7-bisphosphate => Sedoheptulose 7-phosphate. Reaction R01845. No gene is listed for this step.
Step 11: Sedoheptulose 7-phosphate + D-Glyceraldehyde 3-phosphate <=> D-Ribose 5-phosphate + D-Xylulose 5-phosphate (R01641, EC 2.2.1.1). Catalysed by transketolase: H1R16_04955, H1R16_04960.
Step 12: D-Ribose 5-phosphate <=> D-Ribulose 5-phosphate (R01056, EC 5.3.1.6). Catalysed by ribose 5-phosphate isomerase B: rpiB (H1R16_07515).
Step 13: From the product of step 11: D-Xylulose 5-phosphate => D-Ribulose 5-phosphate. D-Ribulose 5-phosphate <=> D-Xylulose 5-phosphate (R01529, EC 5.1.3.1). Catalysed by ribulose-phosphate 3-epimerase: H1R16_01630.
Step 14: D-Ribulose 5-phosphate => D-Ribulose 1,5-bisphosphate. Reaction R01523. No gene is listed for this step.

[Further reactions]
  Oxaloacetate => (S)-Malate. (S)-Malate + NAD+ <=> Oxaloacetate + NADH + H+ (R00342, EC 1.1.1.37). Catalysed by malate dehydrogenase: H1R16_00245.
  Oxaloacetate => Phosphoenolpyruvate. ATP + Oxaloacetate <=> ADP + Phosphoenolpyruvate + CO2 (R00341, EC 4.1.1.49). Catalysed by phosphoenolpyruvate carboxykinase (ATP): pckA (H1R16_08830).
  (S)-Malate <=> Pyruvate + CO2. (S)-Malate + NADP+ <=> Pyruvate + CO2 + NADPH + H+ (R00216, EC 1.1.1.40). Catalysed by malate dehydrogenase (oxaloacetate-decarboxylating)(NADP+): H1R16_05480.

[Compounds on the reference map, across all species]
H2O; CO2; Pyruvate; Oxaloacetate; L-Alanine; L-Aspartate; Phosphoenolpyruvate; D-Fructose 6-phosphate; Glycerone phosphate; D-Ribose 5-phosphate; D-Glyceraldehyde 3-phosphate; (S)-Malate; 3-Phospho-D-glycerate; D-Ribulose 5-phosphate; D-Xylulose 5-phosphate; 3-Phospho-D-glyceroyl phosphate; D-Erythrose 4-phosphate; D-Fructose 1,6-bisphosphate; Sedoheptulose 1,7-bisphosphate; D-Ribulose 1,5-bisphosphate; Sedoheptulose 7-phosphate

[Related pathways]
  Glycolysis / Gluconeogenesis; Phenylalanine, tyrosine and tryptophan biosynthesis; Glyoxylate and dicarboxylate metabolism; Other carbon fixation pathways
